# Cell cycle organisation > organelle division > mitochondrion and peroxisome division

Organism: Miscanthus sinensis
Source: MapMan bin assignment (PLAZA 5.0)

Cell cycle organisation > organelle division > mitochondrion and peroxisome division > dynamin-like protein (DRP3) (3):
- Misin05G373500
- Misin06G380300
- Misin11G042400

Cell cycle organisation > organelle division > mitochondrion and peroxisome division > DRP3-recruiting factor (FIS1) (4):
Misin01G346100, Misin16G115900, Misin17G124900, Misin02G352200

Cell cycle organisation > organelle division > mitochondrion and peroxisome division > mitochondrial fission factor (NETWORK/ELM1) (4):
- Misin07G349700
- Misin08G155100
- Misin11G066100
- Misin12G072000

Cell cycle organisation > organelle division > mitochondrion and peroxisome division > peroxisomal fission factor (PEX11) (8):
- Misin01G376900
- Misin01G512200
- Misin02G372800
- Misin02G489700
- Misin11G154200
- Misin12G159300
- Misin18G010000
- Misin19G016400

Cell cycle organisation > organelle division > mitochondrion and peroxisome division > PEX11-repression factor (FHA3) (1):
Misin02G084300

Identifier: 13.6.2
Parent bin: Cell cycle organisation > organelle division
Child terms with annotated genes: Cell cycle organisation > organelle division > mitochondrion and peroxisome division > dynamin-like protein (DRP3) (3); Cell cycle organisation > organelle division > mitochondrion and peroxisome division > DRP3-recruiting factor (FIS1) (4); Cell cycle organisation > organelle division > mitochondrion and peroxisome division > mitochondrial fission factor (NETWORK/ELM1) (4); Cell cycle organisation > organelle division > mitochondrion and peroxisome division > peroxisomal fission factor (PEX11) (8); Cell cycle organisation > organelle division > mitochondrion and peroxisome division > PEX11-repression factor (FHA3) (1)
